Organism: Achromobacter insuavis. Proteins placed by automatic annotation (unreviewed entries).

Other members. Genes: galE1 (LMG26845_01837, A0A6J4ZMR3)

Pathway: UDP-alpha-D-xylose biosynthesis (nucleotide-sugar biosynthesis) in Achromobacter insuavis.
